A KEGG organism pathway
Organism: Penaeus japonicus (kuruma prawn) (Eukaryotes > Animals > other Arthropods > Crustaceans)
Genes are placed on KEGG's reference pathway by orthology. The organism may not use every step.

Reactions:
Morphine (BAN) => Morphine-3-glucuronide. Morphine + UDP-glucuronate <=> Morphine-3-glucuronide + UDP (R08262, EC 2.4.1.17). Catalysed by glucuronosyltransferase: 122244973, 122247038, 122256184, 122256451, 122256979, 122262574, 122263297, 122263300, 122263301, 122263303, 122268167.
Morphine (BAN) => Morphine-6-glucuronide. Morphine + UDP-glucuronate <=> Morphine-6-glucuronide + UDP (R08263, EC 2.4.1.17). Catalysed by glucuronosyltransferase: 122244973, 122247038, 122256184, 122256451, 122256979, 122262574, 122263297, 122263300, 122263301, 122263303, 122268167.
Codeine (USP) => Codeine-6-glucuronide. UDP-glucuronate + Codeine <=> UDP + Codeine-6-glucuronide (R08261, EC 2.4.1.17). Catalysed by glucuronosyltransferase: 122244973, 122247038, 122256184, 122256451, 122256979, 122262574, 122263297, 122263300, 122263301, 122263303, 122268167.
Aldophosphamide => 4-Glutathionyl cyclophosphamide. Aldophosphamide + Glutathione <=> 4-Glutathionyl cyclophosphamide + H2O (R08280, EC 2.5.1.18). Catalysed by glutathione S-transferase: 122242323, 122242324, 122244563, GstT3 (122245803), 122247347, 122247460, 122247466, 122250586, 122252278, 122252377, 122253023, 122254522, 122258051, 122258624, 122264243, 122266303, 122266312, 122267827; prostaglandin-H2 D-isomerase / glutathione transferase: 122254922; glutathione S-transferase kappa 1: LOC122248356 (122248356).
Aldophosphamide => Alcophosphamide. Aldophosphamide + NADH + H+ <=> Alcophosphamide + NAD+ (R08281, EC 1.1.1.1). Catalysed by S-(hydroxymethyl)glutathione dehydrogenase / alcohol dehydrogenase: 122255271.
Aldophosphamide => Carboxyphosphamide. Aldophosphamide + NAD+ + H2O <=> Carboxyphosphamide + NADH + H+ (R08282, EC 1.2.1.5). Catalysed by aldehyde dehydrogenase (NAD(P)+): 122244371.
Aldophosphamide => Carboxyphosphamide. Aldophosphamide + NADP+ + H2O <=> Carboxyphosphamide + NADPH + H+ (R08283, EC 1.2.1.5). Catalysed by aldehyde dehydrogenase (NAD(P)+): 122244371.
2-Phenyl-1,3-propanediol monocarbamate => 3-Carbamoyl-2-phenylpropionaldehyde. 2-Phenyl-1,3-propanediol monocarbamate + NAD+ <=> 3-Carbamoyl-2-phenylpropionaldehyde + NADH + H+ (R08306, EC 1.1.1.1). Catalysed by S-(hydroxymethyl)glutathione dehydrogenase / alcohol dehydrogenase: 122255271.
3-Carbamoyl-2-phenylpropionaldehyde => 3-Carbamoyl-2-phenylpropionic acid. 3-Carbamoyl-2-phenylpropionaldehyde + NAD+ + H2O <=> 3-Carbamoyl-2-phenylpropionic acid + NADH + H+ (R08307, EC 1.2.1.5). Catalysed by aldehyde dehydrogenase (NAD(P)+): 122244371.
4-Hydroxy-5-phenyltetrahydro-1,3-oxazin-2-one => 5-Phenyl-1,3-oxazinane-2,4-dione. 4-Hydroxy-5-phenyltetrahydro-1,3-oxazin-2-one + NAD+ <=> 5-Phenyl-1,3-oxazinane-2,4-dione + NADH + H+ (R08310, EC 1.1.1.1). Catalysed by S-(hydroxymethyl)glutathione dehydrogenase / alcohol dehydrogenase: 122255271.
Didemethylcitalopram => Citalopram aldehyde. Didemethylcitalopram + H2O + Oxygen <=> Citalopram aldehyde + Ammonia + Hydrogen peroxide (R08348, EC 1.4.3.4). Catalysed by monoamine oxidase: 122251567.
Demethylcitalopram => Citalopram aldehyde. Demethylcitalopram + Oxygen + H2O <=> Citalopram aldehyde + Methylamine + Hydrogen peroxide (R08347, EC 1.4.3.4). Catalysed by monoamine oxidase: 122251567.
Citalopram (USP/INN) => Citalopram aldehyde. Citalopram + Oxygen + H2O <=> Citalopram aldehyde + Dimethylamine + Hydrogen peroxide (R08346, EC 1.4.3.4). Catalysed by monoamine oxidase: 122251567.

Name of this pathway: Drug metabolism - cytochrome P450 - Penaeus japonicus (kuruma prawn)
KEGG pathway pja00982
Class: Metabolism > Xenobiotics biodegradation and metabolism
